A KEGG organism pathway
Organism: Dipodomys spectabilis (banner-tailed kangaroo rat) (Eukaryotes > Animals > Mammals > Rodents)
Projected from a reference pathway through KEGG orthologs, so not all of it need apply to this organism.

## Reactions
  2-Oxo-3-hydroxy-4-phosphobutanoate <=> O-Phospho-4-hydroxy-L-threonine. O-Phospho-4-hydroxy-L-threonine + 2-Oxoglutarate <=> 2-Oxo-3-hydroxy-4-phosphobutanoate + L-Glutamate (R05085, EC 2.6.1.52). Catalysed by phosphoserine aminotransferase: Psat1 (122095117).
  Pyridoxine phosphate => Pyridoxal phosphate. Pyridoxine phosphate + Oxygen <=> Hydrogen peroxide + Pyridoxal phosphate (R00278, EC 1.4.3.5). Catalysed by pyridoxamine 5'-phosphate oxidase: Pnpo (122100669).
  Pyridoxal => Pyridoxal phosphate. ATP + Pyridoxal <=> ADP + Pyridoxal phosphate (R00174, EC 2.7.1.35). Catalysed by pyridoxine kinase: Pdxk (122114221).
  Pyridoxal phosphate => Pyridoxal. Pyridoxal phosphate + H2O <=> Pyridoxal + Orthophosphate (R00173, EC 3.1.3.74). Catalysed by pyridoxal phosphatase: Pdxp (122119200); pyridoxal phosphate phosphatase PHOSPHO2: Phospho2 (122120085).
  Pyridoxal => 4-Pyridoxate. Pyridoxal + Oxygen + H2O <=> 4-Pyridoxate + Hydrogen peroxide (R01709, EC 1.2.3.1). Catalysed by aldehyde oxidase: 122096444, Aox1 (122096445), 122096446, 122096447.
  Pyridoxine <=> Pyridoxal. Pyridoxine + Oxygen <=> Pyridoxal + Hydrogen peroxide (R01711, EC 1.4.3.5). Catalysed by pyridoxamine 5'-phosphate oxidase: Pnpo.
  Pyridoxine => Pyridoxine phosphate. ATP + Pyridoxine <=> ADP + Pyridoxine phosphate (R01909, EC 2.7.1.35). Catalysed by pyridoxine kinase: Pdxk.
  Pyridoxine phosphate => Pyridoxine. Pyridoxine + Orthophosphate <=> Pyridoxine phosphate + H2O (R01911, EC 3.1.3.74). Catalysed by pyridoxal phosphatase: Pdxp; pyridoxal phosphate phosphatase PHOSPHO2: Phospho2.
  Pyridoxamine phosphate => Pyridoxal phosphate. Pyridoxamine phosphate + H2O + Oxygen <=> Pyridoxal phosphate + Ammonia + Hydrogen peroxide (R00277, EC 1.4.3.5). Catalysed by pyridoxamine 5'-phosphate oxidase: Pnpo.
  Pyridoxamine <=> Pyridoxal. Pyridoxamine + H2O + Oxygen <=> Pyridoxal + Ammonia + Hydrogen peroxide (R01710, EC 1.4.3.5). Catalysed by pyridoxamine 5'-phosphate oxidase: Pnpo.
  Pyridoxamine => Pyridoxamine phosphate. ATP + Pyridoxamine <=> ADP + Pyridoxamine phosphate (R02493, EC 2.7.1.35). Catalysed by pyridoxine kinase: Pdxk.
  Pyridoxamine phosphate => Pyridoxamine. Pyridoxamine + Orthophosphate <=> Pyridoxamine phosphate + H2O (R02494, EC 3.1.3.74). Catalysed by pyridoxal phosphatase: Pdxp; pyridoxal phosphate phosphatase PHOSPHO2: Phospho2.

Name of this pathway: Vitamin B6 metabolism - Dipodomys spectabilis (banner-tailed kangaroo rat)
KEGG pathway dsp00750
Class: Metabolism > Metabolism of cofactors and vitamins
